Cellular respiration > oxidative phosphorylation > cytochrome c oxidase complex > core components > component COX5c
Actinidia chinensis, MapMan bin assignment (PLAZA 5.0)

Identifier: 2.4.5.1.5
Parent bin: Cellular respiration > oxidative phosphorylation > cytochrome c oxidase complex > core components

Genes assigned to this bin (1):
- Actinidia01504
